# RNA processing > organelle machinery > RNA modification > C-to-U RNA editing > PPR-type RNA editing factor activities > RNA editing factor (CRR22)

Organism: Fragaria vesca
Source: MapMan bin assignment (PLAZA 5.0)

Genes assigned to this bin (1):
- FvH4_7g04350

Identifier: 16.11.3.3.4.45
Parent bin: RNA processing > organelle machinery > RNA modification > C-to-U RNA editing > PPR-type RNA editing factor activities
